Ceacam18
Organism: Rattus norvegicus (translated from human by orthology)
Evidence: text mining, prediction, high-throughput screens or automatic expansion of pathway diagrams; not curated as such by hand
Identifier: D3ZXU3

Text-mined or predicted regulation:
Transcription factors without a cited paper, each regulates transcription of Ceacam18: A0A8I5ZMQ8, Fos, Hnf4a [PAZAR, DoRothEA confidence D]